Lipopolysaccharide biosynthesis in Dietzia massiliensis
Subsystem of 2697499.4 (emmamglass/ProbioticsAndWomensHealth), a genome-scale metabolic model of Dietzia massiliensis. It holds 7 reactions and 6 genes.
The model file names no subsystems; reactions are grouped by the subsystem or pathway that their identifiers have in BiGG, VMH, KEGG or MetaCyc, so a group may be only a fragment of its pathway.
Identifiers like mpa:MAP_3252 are KEGG genes, often of other species, which seem to stand in for this genome's matching genes.

- D-Glycero-D-manno-heptose7-phosphate + ATP <-> D-Glycero-D-manno-heptose1-7-bisphosphate + ADP + H+ in the cytosol. D-glycero-D-manno-heptose 7-phosphate kinase (EC 2.7.1.167), encoded by mpa:MAP_3252 or dlu:A6035_11580.
- H2O + D-Glycero-D-manno-heptose1-7-bisphosphate <-> Phosphate + D-Glycero-D-manno-heptose1-phosphate in the cytosol. D-Glycero-Beta-D-Manno-Heptose 1,7-Bisphosphate 7-Phosphohydrolase (EC 3.1.3.82), encoded by ssia:A7J05_08170.
- D-Glycero-D-manno-heptose1-phosphate + ATP -> ADP-D-glycero-D-manno-heptose + PPi in the cytosol. D-glycero-D-manno-hepose 1-phosphate adenyltransferase (EC 2.7.7.70), encoded by mpa:MAP_3252 or dlu:A6035_11580.
- UDP-2,3-bis(3-hydroxytetradecanoyl)glucosamine + Lipid X <-> Lipid A disaccharide + UDP in the cytosol. Udp-2,3-Bis(3-Hydroxytetradecanoyl)Glucosamine:2,3-Bis-(3-Hydroxytetradecanoyl)-Alpha-D-Glucosaminyl-1-Phosphate 2,3-Bis(3-Hydroxytetradecanoyl)-Glucosaminyltransferase (EC 2.4.1.182), encoded by bacc:BRDCF_p905.
- ATP + Lipid A disaccharide <-> Lipid IV(A) + ADP + H+ in the cytosol. Lipid-A 4'-Kinase (EC 2.7.1.130), encoded by net:Neut_2110.
- kdo2-lipid iva + Dodecanoyl-ACP <-> Lauroyl-KDO2-lipid IV(A) + ACP in the cytosol. LAUROYLACYLTRAN-RXN (EC 2.3.1.-, 2.3.1.241), encoded by rbd:ALSL_2223.
- (5R)-5-[(1R)-1-hydroxy-2-(phosphonatooxy)ethyl]-1-O-phosphonato-alpha-D-lyxopyranose + H2O <-> 1-O-phosphonato-D-glycero-alpha-D-manno-heptopyranose + Phosphate in the cytosol. D-Glycero-Alpha-D-Manno-Heptose 1,7-Bisphosphate 7-Phosphohydrolase (EC 3.1.3.83), encoded by ssia:A7J05_08170.

Genes: mpa:MAP_3252, dlu:A6035_11580, bacc:BRDCF_p905, net:Neut_2110, rbd:ALSL_2223, ssia:A7J05_08170